Pathway: Quorum sensing - Thioclava nitratireducens
KEGG pathway thw02024
Organism: Thioclava nitratireducens (Prokaryotes > Bacteria > Alphaproteobacteria > Thioclava)
The steps and any description are KEGG's general ones. This genome's genes are matched to them by orthology.
Class: Cellular Processes > Cellular community - prokaryotes

Interactions and regulation (reference wiring, genes placed by orthology)
  BMG03_06010 [qseC] activates BMG03_06015 [qseB] by phosphorylation.
  R-THMF is linked to BMG03_15430 [lsrR] (relation type not given).
  BMG03_15430 [lsrR] represses expression of BMG03_15425 [lsrA], BMG03_15410 [lsrB], BMG03_15420 [lsrC], BMG03_15415 [lsrD], BMG03_15440 [lsrG], BMG03_15435 [lsrK] and BMG03_15430 [lsrR].

Genes
  BMG03_10980: RNA-binding protein Hfq [K03666]
  BMG03_14310: anthranilate synthase component I [K01657; EC 4.1.3.27]
  BMG03_14320: aminodeoxychorismate/anthranilate synthase component II [K01658; EC 4.1.3.27]
  BMG03_11425: 3-deoxy-7-phosphoheptulonate synthase [K01626; EC 2.5.1.54]
  BMG03_06010: hypothetical protein [K07645; EC 2.7.13.3]
  BMG03_06015: DNA-binding response regulator [K07666]
  BMG03_03885: LuxR family transcriptional regulator [K07782]
  BMG03_05575: hypothetical protein [K07782]
  BMG03_07525: hypothetical protein [K07782]
  BMG03_07530: hypothetical protein [K07782]
  BMG03_15410: autoinducer 2 ABC transporter substrate-binding protein [K10555]
  BMG03_15420: autoinducer 2 ABC transporter permease LsrC [K10556]
  BMG03_15415: autoinducer 2 import system permease LsrD [K10557]
  BMG03_15425: autoinducer 2 ABC transporter ATP-binding protein LsrA [K10558]
  BMG03_15435: autoinducer-2 kinase [K11216; EC 2.7.1.189]
  BMG03_15430: DNA-binding transcriptional regulator [K11531]
  BMG03_15440: autoinducer-2 (AI-2) modifying protein LsrG [K11530; EC 5.3.1.32]
  BMG03_01685: iron ABC transporter substrate-binding protein [K02055]
  BMG03_05815: ABC transporter substrate-binding protein [K02055]
  BMG03_06420: spermidine/putrescine ABC transporter substrate-binding protein [K02055]
  BMG03_12680: signal peptide prediction [K02055]
  BMG03_12705: ABC transporter substrate-binding protein [K02055]
  BMG03_01675: spermidine/putrescine ABC transporter permease [K02053]
  BMG03_05830: spermidine/putrescine ABC transporter permease [K02053]
  BMG03_06435: polyamine ABC transporter permease [K02053]
  BMG03_12720: ABC transporter permease [K02053]
  BMG03_01680: acriflavin resistance protein [K02054]
  BMG03_05825: ABC transporter permease [K02054]
  BMG03_06430: ABC transporter permease [K02054]
  BMG03_12725: ABC transporter permease [K02054]
  BMG03_01670: spermidine/putrescine ABC transporter ATP-binding protein [K02052]
  BMG03_05820: polyamine ABC transporter ATP-binding protein [K02052]
  BMG03_06415: spermidine/putrescine ABC transporter ATP-binding protein [K02052]
  BMG03_00395: ABC transporter permease [K01999]
  BMG03_04805: ABC transporter substrate-binding protein [K01999]
  BMG03_11435: branched-chain amino acid ABC transporter substrate-binding protein [K01999]
  BMG03_11540: ABC transporter permease [K01999]
  BMG03_00410: branched-chain amino acid ABC transporter permease [K01997]
  BMG03_04810: branched-chain amino acid ABC transporter permease [K01997]
  BMG03_11450: branched-chain amino acid ABC transporter permease [K01997]
  BMG03_11525: branched-chain amino acid ABC transporter permease [K01997]
  BMG03_00400: branched-chain amino acid ABC transporter permease [K01998]
  BMG03_11455: branched-chain amino acid ABC transporter permease [K01998]
  BMG03_11520: branched-chain amino acid ABC transporter permease [K01998]
  BMG03_00415: ABC transporter ATP-binding protein [K01995]
  BMG03_04795: ABC transporter ATP-binding protein [K01995]
  BMG03_11440: ABC transporter ATP-binding protein [K01995]
  BMG03_11535: ABC transporter ATP-binding protein [K01995]
  BMG03_00390: ABC transporter ATP-binding protein [K01996]
  livF (BMG03_04800): branched-chain amino acid ABC transporter ATP-binding protein [K01996]
  BMG03_11445: ABC transporter ATP-binding protein [K01996]
  BMG03_11530: ABC transporter ATP-binding protein [K01996]
  BMG03_00420: long-chain fatty acid--CoA ligase [K01897; EC 6.2.1.3]
  BMG03_07230: Fur family transcriptional regulator [K09823]
  BMG03_18710: GTP cyclohydrolase II [K01497; EC 3.5.4.25]
  BMG03_15795: riboflavin biosynthesis protein RibD [K11752; EC 3.5.4.26, 1.1.1.193]
  BMG03_11750: hypothetical protein [K09936]
  BMG03_06210: oligopeptide ABC transporter substrate-binding protein OppA [K15580]
  oppB (BMG03_06215): oligopeptide transporter permease [K15581]
  BMG03_06220: peptide ABC transporter permease [K15582]
  oppD (BMG03_06225): ABC transporter ATP-binding protein [K15583]
  BMG03_06230: oligopeptide ABC transporter ATP-binding protein OppF [K10823]
  BMG03_04275: ABC transporter substrate-binding protein [K02035]
  BMG03_09950: peptide ABC transporter substrate-binding protein [K02035]
  BMG03_10760: ABC transporter substrate-binding protein [K02035]
  BMG03_04270: glutathione ABC transporter permease GsiC [K02033]
  BMG03_09955: glutathione ABC transporter permease GsiC [K02033]
  BMG03_04265: peptide ABC transporter permease [K02031]
  BMG03_09960: peptide ABC transporter permease [K02034]
  BMG03_09940: ABC transporter ATP-binding protein [K02031]
  BMG03_06510: membrane protein insertase YidC [K03217]
  BMG03_18030: preprotein translocase subunit SecE [K03073]
  BMG03_07205: preprotein translocase subunit SecG [K03075]
  BMG03_03855: preprotein translocase subunit SecY [K03076]
  BMG03_10645: preprotein translocase subunit YajC [K03210]
  BMG03_01355: preprotein translocase subunit SecA [K03070; EC 7.4.2.8]
  BMG03_07495: hypothetical protein [K03070; EC 7.4.2.8]
  BMG03_07045: signal recognition particle-docking protein FtsY [K03110]
  BMG03_02335: protein-export chaperone SecB [K03071]
  BMG03_03105: signal recognition particle protein [K03106; EC 3.6.5.4]
  BMG03_10995: phospholipase [K01114; EC 3.1.4.3]
